MapMan bin: Protein homeostasis > proteolysis > metallopeptidase activities > FtsH endopeptidase activities > FtsH mitochondrial protease complexes > component FtsH4/11
Species: Pisum sativum
Database: MapMan bin assignment (PLAZA 5.0)
Identifier: 19.4.5.8.1.1
Parent bin: Protein homeostasis > proteolysis > metallopeptidase activities > FtsH endopeptidase activities > FtsH mitochondrial protease complexes

Genes assigned to this bin (4):
- Psat6g038040
- Psat0ss1279g0480
- Psat0s934g0080
- Psat0s934g0040
